# Lysine degradation - Methylocapsa sp. D3K7
KEGG pathway medk00310
Organism: Methylocapsa sp. D3K7 (Prokaryotes > Bacteria > Alphaproteobacteria > Methylocapsa)
Genes are placed on KEGG's reference pathway by orthology. The organism may not use every step.
Class: Metabolism > Amino acid metabolism

[Reactions]
* (S)-2-Hydroxyglutarate => 2-Oxoglutarate. (S)-2-Hydroxyglutarate + Quinone <=> 2-Oxoglutarate + Hydroquinone (R12217, EC 1.1.5.13). Catalysed by (S)-2-hydroxyglutarate dehydrogenase: lhgO (QEV83_02430).
* Glutaryl-CoA => Crotonoyl-CoA. Glutaryl-CoA + Electron-transferring flavoprotein <=> Crotonoyl-CoA + Reduced electron-transferring flavoprotein + CO2 (R02488, EC 1.3.8.6). Catalysed by glutaryl-CoA dehydrogenase: QEV83_01080, QEV83_02175.
* Crotonoyl-CoA => (S)-3-Hydroxybutanoyl-CoA. (S)-3-Hydroxybutanoyl-CoA <=> Crotonoyl-CoA + H2O (R03026, EC 4.2.1.17). Catalysed by 3-hydroxyacyl-CoA dehydrogenase / enoyl-CoA hydratase / 3-hydroxybutyryl-CoA epimerase: QEV83_17260; 3-hydroxyacyl-CoA dehydrogenase / enoyl-CoA hydratase / 3-hydroxybutyryl-CoA epimerase / enoyl-CoA isomerase: fadB (QEV83_07705).
* (S)-3-Hydroxybutanoyl-CoA <=> Acetoacetyl-CoA. (S)-3-Hydroxybutanoyl-CoA + NAD+ <=> Acetoacetyl-CoA + NADH + H+ (R01975, EC 1.1.1.35). Catalysed by 3-hydroxyacyl-CoA dehydrogenase / enoyl-CoA hydratase / 3-hydroxybutyryl-CoA epimerase: QEV83_17260; 3-hydroxyacyl-CoA dehydrogenase / enoyl-CoA hydratase / 3-hydroxybutyryl-CoA epimerase / enoyl-CoA isomerase: fadB.
* Acetoacetyl-CoA => Acetyl-CoA. 2 Acetyl-CoA <=> CoA + Acetoacetyl-CoA (R00238, EC 2.3.1.9). Catalysed by acetyl-CoA C-acetyltransferase: QEV83_07640, QEV83_14750, QEV83_17270.
* [Dihydrolipoyllysine-residue succinyltransferase] S-glutaryldihydrolipoyllysine => Glutaryl-CoA. Glutaryl-CoA + Enzyme N6-(dihydrolipoyl)lysine <=> CoA + [Dihydrolipoyllysine-residue succinyltransferase] S-glutaryldihydrolipoyllysine (R02571, EC 2.3.1.61). Catalysed by 2-oxoglutarate dehydrogenase E2 component (dihydrolipoamide succinyltransferase): odhB (QEV83_10065).
* Enzyme N6-(dihydrolipoyl)lysine => Enzyme N6-(lipoyl)lysine. Enzyme N6-(dihydrolipoyl)lysine + NAD+ <=> Enzyme N6-(lipoyl)lysine + NADH + H+ (R07618, EC 1.8.1.4). Catalysed by dihydrolipoyl dehydrogenase: lpdA (QEV83_02320), lpdA (QEV83_10080).
* L-Lysine <=> (3S)-3,6-Diaminohexanoate (R00461, EC 5.4.3.2). Catalysed by lysine 2,3-aminomutase: QEV83_07445.
* D-Lysine <=> 6-Amino-2-oxohexanoate. D-Lysine + 2-Oxo acid <=> 6-Amino-2-oxohexanoate + D-Amino acid (R02851, EC 2.6.1.21). Catalysed by D-alanine transaminase: QEV83_00850.
* 4-Trimethylammoniobutanal => 4-Trimethylammoniobutanoate. 4-Trimethylammoniobutanal + NAD+ + H2O <=> 4-Trimethylammoniobutanoate + NADH + H+ (R03283, EC 1.2.1.3). Catalysed by aldehyde dehydrogenase (NAD+): QEV83_12355.
